A KEGG organism pathway
Organism: Meiothermus ruber DSM 1279 (Prokaryotes > Bacteria > Deinococcota > Meiothermus)
The steps and any description are KEGG's general ones. This genome's genes are matched to them by orthology.

[Interactions and regulation (reference wiring, genes placed by orthology)]
  D-Ribose activates K649_06020 [rbsB].

[Genes]
  K649_06020: periplasmic binding protein/LacI transcriptional regulator [K10439]
  K649_04195: CheW protein [K03408]

Name of this pathway: Bacterial chemotaxis - Meiothermus ruber DSM 1279
KEGG pathway mre02030
Class: Cellular Processes > Cell motility
